Glutathione metabolism in Salmonella bongori N268 08
Subsystem of AGORA2 Salmonella bongori N268 08, a genome-scale metabolic model of Salmonella bongori N268 08, version 2.01. It holds 8 reactions and 12 genes.

reaction | equation | compartment | EC | gene rule | PMID
5GLUP5T1: (5-Glutamyl)-peptide:amino-acid 5-glutamyltransferase | L-3-Cyanoalanine + L-glutamate + H+ ⇌ gamma-Glutamyl-beta-cyanoalanine + H2O | cytosol | 2.3.2.2 | A464_RS17480 | -
5GLUP5T2: (5-Glutamyl)-peptide:amino-acid 5-glutamyltransferase | L-3-Cyanoalanine + L-glutamate + 2 H+ → gamma-Glutamyl-3-aminopropiononitrile + CO2 + H2O | cytosol | 2.3.2.2 | A464_RS17480 | -
AMPTASECG: Alanyl Aminopeptidase (Cys-Gly) | L-cysteinylglycine + H2O → L-cysteine + Glycine | cytosol | 3.4.11.1, 3.4.11.2, 3.4.11.23, 3.4.13.-, 3.4.13.18 | A464_RS01035 or A464_RS21645 or A464_RS12215 or A464_RS04515 or A464_RS01325 or A464_RS12775 or A464_RS22105 | -
GLUCYS: Gamma-Glutamylcysteine Synthetase | ATP + L-cysteine + L-glutamate → ADP + gamma-L-Glutamyl-L-cysteine + H+ + phosphate | cytosol | 6.3.2.2 | A464_RS13695 | -
GTHS: Glutathione Synthetase | ATP + gamma-L-Glutamyl-L-cysteine + Glycine → ADP + Reduced glutathione + H+ + phosphate | cytosol | 6.3.2.3 | A464_RS15010 | -
GTHP: Glutathione Peroxidase | 2 Reduced glutathione + Hydrogen peroxide → Oxidized glutathione + 2 H2O | cytosol | 1.11.1.9 | A464_RS06765 | -
GTHRD: glutathione disulfide reductase | 2 Reduced glutathione + NADP+ ⇌ Oxidized glutathione + H+ + NADPH | cytosol | 1.8.1.7 | A464_RS17725 | -
GGTA: Gamma-glutamyltransferase | L-cysteinylglycine + L-glutamate → Reduced glutathione + H2O | cytosol | 2.3.2.2 | A464_RS17480 | -